Pathway: RNA polymerase - Bacteroides caecimuris
KEGG pathway bcae03020
Organism: Bacteroides caecimuris (Prokaryotes > Bacteria > Bacteroidota > Bacteroides)
Projected from a reference pathway through KEGG orthologs, so not all of it need apply to this organism.
Only part of this genome's gene assignments is listed here.
Class: Genetic Information Processing > Transcription

Genes
- A4V03_16210: DNA-directed RNA polymerase subunit alpha [K03040; EC 2.7.7.6]
- A4V03_16375: DNA-directed RNA polymerase subunit beta [K03043; EC 2.7.7.6]
- A4V03_16370: DNA-directed RNA polymerase subunit beta' [K03046; EC 2.7.7.6]
